# Butanoate metabolism - Pongo abelii (Sumatran orangutan)
KEGG pathway pon00650
Organism: Pongo abelii (Sumatran orangutan) (Eukaryotes > Animals > Mammals > Primates)
The steps and any description are KEGG's general ones. This genome's genes are matched to them by orthology.
Class: Metabolism > Carbohydrate metabolism

[GABA (gamma-Aminobutyrate) shunt (module M00027, complete in this genome)]
1) L-Glutamate => 4-Aminobutanoate. L-Glutamate <=> 4-Aminobutanoate + CO2 (R00261, EC 4.1.1.15). Catalysed by glutamate decarboxylase: GAD1 (100173252), GAD2 (100437788).
2) 4-Aminobutanoate <=> Succinate semialdehyde. 4-Aminobutanoate + 2-Oxoglutarate <=> Succinate semialdehyde + L-Glutamate (R01648, EC 2.6.1.19). Catalysed by 4-aminobutyrate aminotransferase / (S)-3-amino-2-methylpropionate transaminase: ABAT (100174312).
3) Succinate semialdehyde => Succinate. Succinate semialdehyde + NAD+ + H2O <=> Succinate + NADH + H+ (R00713, EC 1.2.1.24). Catalysed by succinate-semialdehyde dehydrogenase: ALDH5A1 (100458767).

[Ketone body biosynthesis, acetyl-CoA => acetoacetate/3-hydroxybutyrate/acetone (module M00088, partly present)]
1) Acetyl-CoA <=> Acetoacetyl-CoA. 2 Acetyl-CoA <=> CoA + Acetoacetyl-CoA (R00238, EC 2.3.1.9). Catalysed by acetyl-CoA C-acetyltransferase: ACAT2 (100172365), ACAT1 (100448951).
2) Acetoacetyl-CoA + Acetyl-CoA => (S)-3-Hydroxy-3-methylglutaryl-CoA. (S)-3-Hydroxy-3-methylglutaryl-CoA + CoA <=> Acetyl-CoA + H2O + Acetoacetyl-CoA (R01978, EC 2.3.3.10). Catalysed by hydroxymethylglutaryl-CoA synthase: HMGCS1 (100174584), HMGCS2 (100449449).
3) (S)-3-Hydroxy-3-methylglutaryl-CoA => Acetoacetate + Acetyl-CoA. (S)-3-Hydroxy-3-methylglutaryl-CoA <=> Acetyl-CoA + Acetoacetate (R01360, EC 4.1.3.4). Catalysed by hydroxymethylglutaryl-CoA lyase: HMGCL (100174514), HMGCLL1 (100461359).
4) Acetoacetate <=> (R)-3-Hydroxybutanoate. (R)-3-Hydroxybutanoate + NAD+ <=> Acetoacetate + NADH + H+ (R01361, EC 1.1.1.30). Catalysed by 3-hydroxybutyrate dehydrogenase: BDH1 (100445670).
5) From the product of step 3: Acetoacetate => Acetone. Reaction R01366. No gene is listed for this step.

[Further reactions]
- Acetoacetate <=> Acetoacetyl-CoA. Succinyl-CoA + Acetoacetate <=> Succinate + Acetoacetyl-CoA (R00410, EC 2.8.3.5). Catalysed by 3-oxoacid CoA-transferase: OXCT1 (100173667), OXCT2 (100443574), 100447637.
- Acetoacetate => Acetoacetyl-CoA. ATP + Acetoacetate + CoA <=> AMP + Diphosphate + Acetoacetyl-CoA (R01357, EC 6.2.1.16). Catalysed by acetoacetyl-CoA synthetase: AACS (100432798), 100448542.
- Butanoyl-CoA => Crotonoyl-CoA. Butanoyl-CoA + FAD <=> FADH2 + Crotonoyl-CoA (R01175, EC 1.3.8.1). Catalysed by butyryl-CoA dehydrogenase: ACADS (100172331).
- Butanoic acid => Butanoyl-CoA. ATP + Butanoic acid + CoA <=> AMP + Diphosphate + Butanoyl-CoA (R01176, EC 6.2.1.2). Catalysed by medium-chain acyl-CoA synthetase: ACSM3 (100171624), 100442712, ACSM6 (100449779), ACSM5 (100452655), ACSM4 (100459933); medium-chain acyl-CoA ligase / lipoate-activating enzyme: 100444065, 100444423.
- Crotonoyl-CoA <=> (S)-3-Hydroxybutanoyl-CoA. (S)-3-Hydroxybutanoyl-CoA <=> Crotonoyl-CoA + H2O (R03026, EC 4.2.1.17). Catalysed by enoyl-CoA hydratase: ECHS1 (100173612); enoyl-CoA hydratase / 3-hydroxyacyl-CoA dehydrogenase / 3,2-trans-enoyl-CoA isomerase: EHHADH (100174685); enoyl-CoA hydratase / long-chain 3-hydroxyacyl-CoA dehydrogenase: HADHA (100172963).
- (S)-3-Hydroxybutanoyl-CoA <=> Acetoacetyl-CoA. (S)-3-Hydroxybutanoyl-CoA + NAD+ <=> Acetoacetyl-CoA + NADH + H+ (R01975, EC 1.1.1.35). Catalysed by 3-hydroxyacyl-CoA dehydrogenase: HADH (100447416); enoyl-CoA hydratase / 3-hydroxyacyl-CoA dehydrogenase / 3,2-trans-enoyl-CoA isomerase: EHHADH.
- 2-Oxoglutarate => 2-Hydroxyglutarate. 2-Hydroxyglutarate + FAD <=> 2-Oxoglutarate + FADH2 (R03534, EC 1.1.99.2). Catalysed by 2-hydroxyglutarate dehydrogenase: L2HGDH (100172827).

[Modules complete in this genome]
- GABA (gamma-Aminobutyrate) shunt (M00027)
